A KEGG organism pathway
Organism: Galeopterus variegatus (Sunda flying lemur) (Eukaryotes > Animals > Mammals > Dermoptera)
Genes are placed on KEGG's reference pathway by orthology. The organism may not use every step.

[Reaction sequence 1]
Step 1: UDP => dUDP. dUDP + Thioredoxin disulfide + H2O <=> Thioredoxin + UDP (R02018, EC 1.17.4.1). Catalysed by ribonucleoside-diphosphate reductase subunit M1: RRM1 (103607698); ribonucleoside-diphosphate reductase subunit M2: RRM2B (103593727), 103599565.
Step 2: dUDP <=> dUTP. ATP + dUDP <=> ADP + dUTP (R02331, EC 2.7.4.6). Catalysed by nucleoside-diphosphate kinase: 103581970, NME2 (103586937), NME1 (103586938), NME6 (103591602), NME4 (103595720), NME3 (103598041); adenylate/nucleoside-diphosphate kinase: AK9 (103594225).
Step 3: dUTP => dUMP. dUTP + H2O <=> dUMP + Diphosphate (R02100, EC 3.6.1.23). Catalysed by dUTP diphosphatase: DUT (103608487).
Step 4: dUMP => dTMP. dUMP + 5,10-Methylenetetrahydrofolate <=> Dihydrofolate + dTMP (R02101, EC 2.1.1.45). Catalysed by thymidylate synthase: 103581147, 103582743.
Step 5: dTMP => dTDP. ATP + dTMP <=> ADP + dTDP (R02094, EC 2.7.4.9). Catalysed by dTMP kinase: DTYMK (103595369).
Step 6: dTDP <=> dTTP. ATP + dTDP <=> ADP + dTTP (R02093, EC 2.7.4.6). Catalysed by nucleoside-diphosphate kinase: 103581970, NME2, NME1, NME6, NME4, NME3; adenylate/nucleoside-diphosphate kinase: AK9.

[Reaction sequence 2]
Step 1: UMP <=> UDP. ATP + UMP <=> ADP + UDP (R00158, EC 2.7.4.14). Catalysed by UMP-CMP kinase: CMPK1 (103594742); UMP-CMP kinase 2, mitochondrial: CMPK2 (103595951).
Step 2: UDP <=> UTP. ATP + UDP <=> ADP + UTP (R00156, EC 2.7.4.6). Catalysed by nucleoside-diphosphate kinase: 103581970, NME2, NME1, NME6, NME4, NME3; adenylate/nucleoside-diphosphate kinase: AK9.
Step 3: UTP => CTP. ATP + UTP + Ammonia <=> ADP + Orthophosphate + CTP (R00571, EC 6.3.4.2). Catalysed by CTP synthase: CTPS2 (103587055), CTPS1 (103596893). Alternatively: ATP + UTP + L-Glutamine + H2O <=> ADP + Orthophosphate + CTP + L-Glutamate (R00573, EC 6.3.4.2). Catalysed by CTP synthase: CTPS2, CTPS1.
Step 4: CTP <=> CDP. ATP + CDP <=> ADP + CTP (R00570, EC 2.7.4.6). Catalysed by nucleoside-diphosphate kinase: 103581970, NME2, NME1, NME6, NME4, NME3; adenylate/nucleoside-diphosphate kinase: AK9.

[Reaction sequence 3]
Step 1: ADP => dADP. dADP + Thioredoxin disulfide + H2O <=> Thioredoxin + ADP (R02017, EC 1.17.4.1). Catalysed by ribonucleoside-diphosphate reductase subunit M1: RRM1; ribonucleoside-diphosphate reductase subunit M2: RRM2B, 103599565.
Step 2: dADP => dATP. ATP + dADP <=> ADP + dATP (R01137, EC 2.7.4.6). Catalysed by nucleoside-diphosphate kinase: 103581970, NME2, NME1, NME6, NME4, NME3; adenylate/nucleoside-diphosphate kinase: AK9.
Step 3: New starting compound: GDP => dGDP. dGDP + Thioredoxin disulfide + H2O <=> GDP + Thioredoxin (R02019, EC 1.17.4.1). Catalysed by ribonucleoside-diphosphate reductase subunit M1: RRM1; ribonucleoside-diphosphate reductase subunit M2: RRM2B, 103599565.
Step 4: dGDP => dGTP. ATP + dGDP <=> ADP + dGTP (R01857, EC 2.7.4.6). Catalysed by nucleoside-diphosphate kinase: 103581970, NME2, NME1, NME6, NME4, NME3; adenylate/nucleoside-diphosphate kinase: AK9.
Step 5: New starting compound: CDP => dCDP. dCDP + Thioredoxin disulfide + H2O <=> Thioredoxin + CDP (R02024, EC 1.17.4.1). Catalysed by ribonucleoside-diphosphate reductase subunit M1: RRM1; ribonucleoside-diphosphate reductase subunit M2: RRM2B, 103599565.
Step 6: dCDP <=> dCTP. ATP + dCDP <=> ADP + dCTP (R02326, EC 2.7.4.6). Catalysed by nucleoside-diphosphate kinase: 103581970, NME2, NME1, NME6, NME4, NME3; adenylate/nucleoside-diphosphate kinase: AK9.
Step 7: New starting compound: UDP => dUDP. Reaction R02018 (RRM1, RRM2B, 103599565), as in step 1 of reaction sequence 1.
Step 8: dUDP <=> dUTP. Reaction R02331 (103581970, NME2, NME1, NME6, NME4, NME3, AK9), as in step 2 of reaction sequence 1.

[Reaction sequence 4]
Step 1: L-Glutamine => Carbamoyl phosphate. 2 ATP + L-Glutamine + HCO3- + H2O <=> 2 ADP + Orthophosphate + L-Glutamate + Carbamoyl phosphate (R00575, EC 6.3.5.5). Catalysed by carbamoyl-phosphate synthase / aspartate carbamoyltransferase / dihydroorotase: CAD (103600395).
Step 2: Carbamoyl phosphate => N-Carbamoyl-L-aspartate. Carbamoyl phosphate + L-Aspartate <=> Orthophosphate + N-Carbamoyl-L-aspartate (R01397, EC 2.1.3.2). Catalysed by carbamoyl-phosphate synthase / aspartate carbamoyltransferase / dihydroorotase: CAD.
Step 3: N-Carbamoyl-L-aspartate <=> (S)-Dihydroorotate. (S)-Dihydroorotate + H2O <=> N-Carbamoyl-L-aspartate (R01993, EC 3.5.2.3). Catalysed by carbamoyl-phosphate synthase / aspartate carbamoyltransferase / dihydroorotase: CAD.
Step 4: (S)-Dihydroorotate <=> Orotate. (S)-Dihydroorotate + Quinone <=> Orotate + Hydroquinone (R01868, EC 1.3.5.2). Catalysed by dihydroorotate dehydrogenase: DHODH (103603465).
Step 5: Orotate + 5-Phospho-alpha-D-ribose 1-diphosphate <=> Orotidine 5'-phosphate. Orotidine 5'-phosphate + Diphosphate <=> Orotate + 5-Phospho-alpha-D-ribose 1-diphosphate (R01870, EC 2.4.2.10). Catalysed by uridine monophosphate synthetase: UMPS (103594432).
Step 6: Orotidine 5'-phosphate => UMP. Orotidine 5'-phosphate <=> UMP + CO2 (R00965, EC 4.1.1.23). Catalysed by uridine monophosphate synthetase: UMPS.

[Reaction sequence 5 (genes listed for only part of it)]
Step 1: Uracil <=> 5,6-Dihydrouracil. Reaction R00978 or R00977. No gene is listed for this step.
Step 2: 5,6-Dihydrouracil <=> 3-Ureidopropionate. 5,6-Dihydrouracil + H2O <=> 3-Ureidopropionate (R02269, EC 3.5.2.2). Catalysed by dihydropyrimidinase: DPYS (103594097).
Step 3: 3-Ureidopropionate => beta-Alanine. 3-Ureidopropionate + H2O <=> beta-Alanine + CO2 + Ammonia (R00905, EC 3.5.1.6). Catalysed by beta-ureidopropionase: UPB1 (103591931).
Step 4: New starting compound: Thymine <=> (R)-5,6-Dihydrothymine. Reaction R01415 or R11026. No gene is listed for this step.
Step 5: (R)-5,6-Dihydrothymine <=> (R)-3-Ureidoisobutyrate. (R)-5,6-Dihydrothymine + H2O <=> (R)-3-Ureidoisobutyrate (R03055, EC 3.5.2.2). Catalysed by dihydropyrimidinase: DPYS.
Step 6: (R)-3-Ureidoisobutyrate => (R)-3-Amino-2-methylpropanoate. (R)-3-Ureidoisobutyrate + H2O <=> (R)-3-Amino-2-methylpropanoate + CO2 + Ammonia (R04666, EC 3.5.1.6). Catalysed by beta-ureidopropionase: UPB1.

[Further reactions]
  UMP => Uridine. UMP + H2O <=> Uridine + Orthophosphate (R00963, EC 3.1.3.5). Catalysed by 5'-nucleotidase: NT5C1A (103585002), NT5C (103585195), 103594779, 103595832, NT5C2 (103607418); 5'-nucleotidase: NT5E (103596233).
  Uridine => UMP. ATP + Uridine <=> ADP + UMP (R00964, EC 2.7.1.48). Catalysed by uridine kinase: 103582792, UCKL1 (103593790), UCK2 (103601633), UCK1 (103605895).
  Uridine => UMP. UTP + Uridine <=> UDP + UMP (R00967). Catalysed by uridine kinase: 103582792, UCKL1, UCK2, UCK1.
  Uridine => UMP. GTP + Uridine <=> GDP + UMP (R00968, EC 2.7.1.48). Catalysed by uridine kinase: 103582792, UCKL1, UCK2, UCK1.
  Uridine => UMP. ITP + Uridine <=> IDP + UMP (R00970). Catalysed by uridine kinase: 103582792, UCKL1, UCK2, UCK1.
  Uridine <=> Uracil. Uridine + Orthophosphate <=> Uracil + alpha-D-Ribose 1-phosphate (R01876, EC 2.4.2.3). Catalysed by uridine phosphorylase: UPP1 (103603316), 103607657.
  Uridine => UMP. dGTP + Uridine <=> dGDP + UMP (R01880). Catalysed by uridine kinase: 103582792, UCKL1, UCK2, UCK1.
  Uridine => UMP. dTTP + Uridine <=> dTDP + UMP (R02097). Catalysed by uridine kinase: 103582792, UCKL1, UCK2, UCK1.
  Uridine => UMP. dCTP + Uridine <=> dCDP + UMP (R02327). Catalysed by uridine kinase: 103582792, UCKL1, UCK2, UCK1.
  Uridine => UMP. dUTP + Uridine <=> dUDP + UMP (R02332). Catalysed by uridine kinase: 103582792, UCKL1, UCK2, UCK1.
  UDP => UMP. UDP + H2O <=> UMP + Orthophosphate (R00155, EC 3.6.1.5, 3.6.1.6). Catalysed by apyrase: ENTPD1 (103598590), ENTPD3 (103607437), ENTPD8 (103608520), 103609605; ectonucleoside triphosphate diphosphohydrolase 5/6: ENTPD5 (103586287), ENTPD6 (103610444); soluble calcium-activated nucleotidase 1: CANT1 (103593213); ectonucleoside triphosphate diphosphohydrolase 4: ENTPD4 (103592526).
  dUMP => dUDP. ATP + dUMP <=> ADP + dUDP (R02098, EC 2.7.4.9). Catalysed by dTMP kinase: DTYMK.
  dUMP => Deoxyuridine. dUMP + H2O <=> Deoxyuridine + Orthophosphate (R02102, EC 3.1.3.5, 3.1.3.89). Catalysed by 5'-nucleotidase: NT5C1A, NT5C, 103594779, 103595832, NT5C2; 5'-deoxynucleotidase: HDDC2 (103590271); 5'-nucleotidase: NT5E.
  Deoxyuridine => dUMP. ATP + Deoxyuridine <=> ADP + dUMP (R02099, EC 2.7.1.21). Catalysed by thymidine kinase: TK2 (103591631), TK1 (103595969).
  Deoxyuridine <=> Uracil. Deoxyuridine + Orthophosphate <=> Uracil + 2-Deoxy-D-ribose 1-phosphate (R02484, EC 2.4.2.3, 2.4.2.4). Catalysed by uridine phosphorylase: UPP1, 103607657; thymidine phosphorylase: TYMP (103591323).
  dTMP => Thymidine. dTMP + H2O <=> Thymidine + Orthophosphate (R01569, EC 3.1.3.5, 3.1.3.89). Catalysed by 5'-nucleotidase: NT5C1A, NT5C, 103594779, 103595832, NT5C2; 5'-deoxynucleotidase: HDDC2; 5'-nucleotidase: NT5E.
  Thymidine => dTMP. ATP + Thymidine <=> ADP + dTMP (R01567, EC 2.7.1.21). Catalysed by thymidine kinase: TK2, TK1.
  Thymidine <=> Thymine + 2-Deoxy-D-ribose 1-phosphate. Thymidine + Orthophosphate <=> Thymine + 2-Deoxy-D-ribose 1-phosphate (R01570, EC 2.4.2.4). Catalysed by thymidine phosphorylase: TYMP.
  dTDP => dTMP. dTDP + H2O <=> dTMP + Orthophosphate (R02092, EC 3.6.1.5). Catalysed by apyrase: ENTPD1, ENTPD3, ENTPD8, 103609605.
  dTTP => dTDP. dTTP + H2O <=> dTDP + Orthophosphate (R02095, EC 3.6.1.5). Catalysed by apyrase: ENTPD1, ENTPD3, ENTPD8, 103609605.
  dTTP => dTMP. dTTP + H2O <=> dTMP + Diphosphate (R11323, EC 3.6.1.9, 3.6.1.-). Catalysed by ectonucleotide pyrophosphatase/phosphodiesterase family member 1/3: ENPP3 (103596471), ENPP1 (103602557); putative bifunctional nucleoside triphosphate pyrophosphatase / methyltransferase: ASMTL (103586746).
  UTP => UDP. UTP + H2O <=> UDP + Orthophosphate (R00159, EC 3.6.1.5). Catalysed by apyrase: ENTPD1, ENTPD3, ENTPD8, 103609605.
  UTP => UMP. UTP + H2O <=> UMP + Diphosphate (R00662, EC 3.6.1.9, 3.6.1.-). Catalysed by ectonucleotide pyrophosphatase/phosphodiesterase family member 1/3: ENPP3, ENPP1; putative bifunctional nucleoside triphosphate pyrophosphatase / methyltransferase: ASMTL.
  CTP => CMP. CTP + H2O <=> CMP + Diphosphate (R00515, EC 3.6.1.9, 3.6.1.-). Catalysed by ectonucleotide pyrophosphatase/phosphodiesterase family member 1/3: ENPP3, ENPP1; putative bifunctional nucleoside triphosphate pyrophosphatase / methyltransferase: ASMTL.
  Cytidine => CMP. ATP + Cytidine <=> ADP + CMP (R00513, EC 2.7.1.48). Catalysed by uridine kinase: 103582792, UCKL1, UCK2, UCK1.
  CMP => Cytidine. CMP + H2O <=> Cytidine + Orthophosphate (R00511, EC 3.1.3.5, 3.1.3.91). Catalysed by 5'-nucleotidase: NT5C1A, NT5C, 103594779, 103595832, NT5C2; 5'-nucleotidase: NT5E; 7-methylguanosine nucleotidase: NT5C3B (103589177), NT5C3A (103606956).
  Cytidine => CMP. UTP + Cytidine <=> UDP + CMP (R00516). Catalysed by uridine kinase: 103582792, UCKL1, UCK2, UCK1.
  CMP <=> CDP. ATP + CMP <=> ADP + CDP (R00512, EC 2.7.4.14). Catalysed by UMP-CMP kinase: CMPK1; UMP-CMP kinase 2, mitochondrial: CMPK2.
  CDP => CMP. CDP + H2O <=> CMP + Orthophosphate (R00514, EC 3.6.1.5). Catalysed by apyrase: ENTPD1, ENTPD3, ENTPD8, 103609605.
  dCTP => dCMP. dCTP + H2O <=> dCMP + Diphosphate (R01668, EC 3.6.1.12). Catalysed by dCTP diphosphatase: DCTPP1 (103609596).
  dCMP => dUMP. dCMP + H2O <=> dUMP + Ammonia (R01663, EC 3.5.4.12). Catalysed by dCMP deaminase: DCTD (103602689).
  dCMP => Deoxycytidine. dCMP + H2O <=> Deoxycytidine + Orthophosphate (R01664, EC 3.1.3.5, 3.1.3.89). Catalysed by 5'-nucleotidase: NT5C1A, NT5C, 103594779, 103595832, NT5C2; 5'-deoxynucleotidase: HDDC2; 5'-nucleotidase: NT5E.
  Deoxycytidine => dCMP. ATP + Deoxycytidine <=> ADP + dCMP (R01666, EC 2.7.1.74). Catalysed by deoxycitidine/deoxyadenosine/deoxyguanosine kinase: DCK (103599368).
  dCMP <=> dCDP. ATP + dCMP <=> ADP + dCDP (R01665, EC 2.7.4.14). Catalysed by UMP-CMP kinase: CMPK1; UMP-CMP kinase 2, mitochondrial: CMPK2.
  2'-Deoxy-5-hydroxymethylcytidine-5'-diphosphate => 2'-Deoxy-5-hydroxymethylcytidine-5'-triphosphate. 2'-Deoxy-5-hydroxymethylcytidine-5'-diphosphate + ATP <=> 2'-Deoxy-5-hydroxymethylcytidine-5'-triphosphate + ADP (R00139, EC 2.7.4.6). Catalysed by nucleoside-diphosphate kinase: 103581970, NME2, NME1, NME6, NME4, NME3.
  Deoxycytidine => Deoxyuridine. Deoxycytidine + H2O <=> Deoxyuridine + Ammonia (R02485, EC 3.5.4.5). Catalysed by cytidine deaminase: CDA (103606033).
  Cytidine => CMP. GTP + Cytidine <=> GDP + CMP (R00517, EC 2.7.1.48). Catalysed by uridine kinase: 103582792, UCKL1, UCK2, UCK1.
  Cytidine => CMP. dATP + Cytidine <=> dADP + CMP (R01548). Catalysed by uridine kinase: 103582792, UCKL1, UCK2, UCK1.
  Cytidine => Uridine. Cytidine + H2O <=> Uridine + Ammonia (R01878, EC 3.5.4.5). Catalysed by cytidine deaminase: CDA.
  Cytidine => CMP. dGTP + Cytidine <=> dGDP + CMP (R02091). Catalysed by uridine kinase: 103582792, UCKL1, UCK2, UCK1.
  Cytidine => CMP. dCTP + Cytidine <=> dCDP + CMP (R02371). Catalysed by uridine kinase: 103582792, UCKL1, UCK2, UCK1.
  Cytidine => CMP. dUTP + Cytidine <=> dUDP + CMP (R02372). Catalysed by uridine kinase: 103582792, UCKL1, UCK2, UCK1.
  CTP => CDP. CTP + H2O <=> CDP + Orthophosphate (R00569, EC 3.6.1.5). Catalysed by apyrase: ENTPD1, ENTPD3, ENTPD8, 103609605.
  P1,P4-Bis(5'-uridyl) tetraphosphate => UTP. P1,P4-Bis(5'-uridyl) tetraphosphate + H2O <=> UTP + UMP (R00969, EC 3.6.1.17). Catalysed by bis(5'-nucleosidyl)-tetraphosphatase: NUDT2 (103606253).

The pathway described above: Pyrimidine metabolism - Galeopterus variegatus (Sunda flying lemur)
KEGG pathway gvr00240
Class: Metabolism > Nucleotide metabolism

[Modules complete in this genome]
  Pyrimidine ribonucleotide biosynthesis, UMP => UDP/UTP,CDP/CTP (M00052)
  Deoxyribonucleotide biosynthesis, ADP/GDP/CDP/UDP => dATP/dGTP/dCTP/dUTP (M00053)
  Pyrimidine deoxyribonucleotide biosynthesis, UDP => dTTP (M00938)
